Organism: Utricularia gibba
Source: MapMan bin assignment (PLAZA 5.0)

Genes assigned to this bin (1):
- unitig_8.g3624

MapMan bin: Cellular respiration > oxidative phosphorylation > ATP synthase complex > peripheral MF1 subcomplex > subunit delta/OSCP
Identifier: 2.4.6.2.4
Parent bin: Cellular respiration > oxidative phosphorylation > ATP synthase complex > peripheral MF1 subcomplex
